One subsystem of AGORA2 Prevotella buccalis DNF00853, a genome-scale metabolic model of Prevotella buccalis DNF00853, version 2.01: 11 reactions and 10 genes.
Reactions are grouped by the subsystem they have in other AGORA2 strains.

reaction | equation | compartment | EC | gene rule | PMID
adenylsuccinate lyase | N6-(1,2-Dicarboxyethyl)-AMP <-> AMP + Fumarate | cytoplasm | 4.3.2.2 | HMPREF2137_RS11885 | -
adenylosuccinate lyase | (S)-2-[5-Amino-1-(5-phospho-D-ribosyl)imidazole-4-carboxamido]succinate <-> 5-Amino-1-(5-Phospho-D-ribosyl)imidazole-4-carboxamide + Fumarate | cytoplasm | 4.3.2.2 | HMPREF2137_RS11885 | -
Phosphoribosylaminoimidazolecarboxamide Formyltransferase | 10-Formyltetrahydrofolate + 5-Amino-1-(5-Phospho-D-ribosyl)imidazole-4-carboxamide <-> 5-Formamido-1-(5-phospho-D-ribosyl)imidazole-4-carboxamide + 5,6,7,8-Tetrahydrofolate | cytoplasm | 2.1.2.3 | (HMPREF2137_RS00520 or HMPREF2137_RS00570) and (HMPREF2137_RS00570 or HMPREF2137_RS00520) | -
IMP Cyclohydrolase | H2O + IMP <-> 5-Formamido-1-(5-phospho-D-ribosyl)imidazole-4-carboxamide | cytoplasm | 2.1.2.3, 3.5.4.10 | (HMPREF2137_RS00570 or HMPREF2137_RS00520) and (HMPREF2137_RS00520 or HMPREF2137_RS00570) | -
Glutamine Phosphoribosyldiphosphate Amidotransferase | L-glutamine + H2O + 5-Phospho-alpha-D-ribose 1-diphosphate -> L-glutamate + Diphosphate + 5-Phospho-beta-D-ribosylamine | cytoplasm | 2.4.2.14 | HMPREF2137_RS04675 | -
phosphoribosylglycinamide synthetase | ATP + Glycine + 5-Phospho-beta-D-ribosylamine -> ADP + N1-(5-Phospho-D-ribosyl)glycinamide + H+ + phosphate | cytoplasm | 6.3.4.13 | HMPREF2137_RS00035 | -
phosphoribosylglycinamide formyltransferase, irreversible | 10-Formyltetrahydrofolate + N1-(5-Phospho-D-ribosyl)glycinamide -> N2-Formyl-N1-(5-phospho-D-ribosyl)glycinamide + H+ + 5,6,7,8-Tetrahydrofolate | cytoplasm | 2.1.2.2 | HMPREF2137_RS04240 | -
Phosphoribosylformylglycinamidine Synthase | ATP + N2-Formyl-N1-(5-phospho-D-ribosyl)glycinamide + L-glutamine + H2O -> ADP + 2-(Formamido)-N1-(5-phospho-D-ribosyl)acetamidine + L-glutamate + H+ + phosphate | cytoplasm | 6.3.5.3 | HMPREF2137_RS03165 and unknown gene and HMPREF2137_RS03165 | -
phosphoribosylaminoimidazole synthase | ATP + 2-(Formamido)-N1-(5-phospho-D-ribosyl)acetamidine -> ADP + 5-amino-1-(5-phospho-D-ribosyl)imidazole + 2 H+ + phosphate | cytoplasm | 6.3.3.1 | HMPREF2137_RS08600 | -
Phosphoribosylaminoimidazole carboxylase | 5-amino-1-(5-phospho-D-ribosyl)imidazole + ATP + Bicarbonate -> 5-amino-1-(5-phospho-D-ribosyl)imidazole-4-carboxylate + ADP + H+ + phosphate | cytoplasm | 4.1.1.21 | unknown gene and HMPREF2137_RS07055 | -
phosphoribosylaminoimidazolesuccinocarboxamide synthase | 5-amino-1-(5-phospho-D-ribosyl)imidazole-4-carboxylate + L-aspartate + ATP -> (S)-2-[5-Amino-1-(5-phospho-D-ribosyl)imidazole-4-carboxamido]succinate + ADP + H+ + phosphate | cytoplasm | 6.3.2.6 | HMPREF2137_RS08585 | -

Subsystem: Purine synthesis